Alpha-ribazole biosynthesis in Corynebacterium pyruviciproducens ATCC BAA-1742

Class: Nucleoside biosynthesis. Proteins placed by automatic annotation (unreviewed entries).

Sub-pathway: alpha-ribazole from 5,6-dimethylbenzimidazole
Step 1 of 2: nicotinate-nucleotide--dimethylbenzimidazole phosphoribosyltransferase (EC 2.4.2.21). Genes: cobT (HMPREF1219_00997, S2Z6J7)
  5,6-dimethylbenzimidazole + nicotinate beta-D-ribonucleotide = alpha-ribazole 5'-phosphate + nicotinate + H(+) [RHEA:11196]
